pyrimidine deoxyribonucleotide phosphorylation

Organism: Zea mays
Source: CornCyc table of 20230103 (computationally predicted pathway/genome database)

Steps:
1. ATP + dCMP => ADP + dCDP (EC 2.7.4.25, 2.7.4.14, 2.7.4.13; RXN-7913)
   no enzyme is linked to this step in the database
2. ATP + dCDP => ADP + dCTP (EC 2.7.4.6; DCDPKIN-RXN)
   enzyme: nucleoside-diphosphate kinase, encoded by Zm00001eb410190, Zm00001eb345550, Zm00001eb321790, Zm00001eb297860, Zm00001eb182590, Zm00001eb091050, Zm00001eb081910, Zm00001eb023820
3. ATP + dTMP => ADP + dTDP (EC 2.7.4.12, 2.7.4.13, 2.7.4.9; DTMPKI-RXN)
   enzyme: dTMP kinase, encoded by Zm00001eb109870, Zm00001eb131070, Zm00001eb208950, Zm00001eb248420, Zm00001eb282480, Zm00001eb311360, Zm00001eb340590
4. ATP + dTDP => ADP + dTTP (EC 2.7.4.6; DTDPKIN-RXN)
   no enzyme is linked to this step in the database

Genes (15): Zm00001eb410190, Zm00001eb345550, Zm00001eb321790, Zm00001eb297860, Zm00001eb182590, Zm00001eb091050, Zm00001eb081910, Zm00001eb023820, Zm00001eb109870, Zm00001eb131070, Zm00001eb208950, Zm00001eb248420, Zm00001eb282480, Zm00001eb311360, Zm00001eb340590

Identifier: PWY-7197
Pathway class: Metabolic Clusters; Pyrimidine Nucleotide Salvage
Part of: superpathway of pyrimidine deoxyribonucleoside salvage
Evidence in the reference record: experimental

Summary (from the reference record of this pathway):
General Background Deoxyribonucleotides are synthesised de novo at the diphosphate level through reduction of the 2’-hydroxyl group of the corresponding ribonucleotides (see pyrimidine deoxyribonucleotides de novo biosynthesis I). This reduction is mediated by the key enzyme ribonucleoside-diphosphate reductase. The de novo synthesis of ribonucleotides is very expensive, and organisms have adapted to salvage potential precursors from their environment. Since nucleotides can not be imported into the cell due to the negative charge of the phosphate groups, salvage is limited to free bases and nucleosides. Salvage is very important for many types of organisms and cells. It has been shown that in quiescent or terminally differentiated mammalian cells, resting in the G0 phase, ribonucleotide reductase is not produced due to a block during transcription and the cells rely on salvage for deoxyribonucleotides for DNA repair [PMID 3044582, 1696835]. Similarly, the salvage pathway is the sole provider of deoxyribonucleotides to be used in DNA repair or mitochondrial DNA replication in G1 cells. Studies with the plant Arabidopsis thaliana showed that uracil salvage is necessary for early development [PMID 19563437] and that uridine salvage plays a crucial role in photoassimilate allocation and partioning [PMID 21828290]. The deoxyribonucleosides enter through the cell membrane by facilitated diffusion via a low affinity, high capacity, non-concentrative nucleoside carrier protein with a wide specificity, possessed by almost all animal cells [PMID 3048401]. The next step in the salvage pathway is the phosphorylation of the nucleosides to monophosphates. Once phosphorylation occurs, the nucleotides are trapped intracellularly due to their negative charge. About This Pathway As shown in the pathway pyrimidine deoxyribonucleosides salvage, the deoxyribonucleosides are imported into the cell and phosphorylated by deoxyribonucleoside kinases at the 5' position. The monophosphates are then phosphorylated further to form the triphosphates that are required for DNA synthesis, as described in this pathway. dTMP is phosphorylated to the diphosphate form by a specific dTMP kinase (EC 2.7.4.9), while dCMP is phosphorylated in eukaryotes by the bifunctional UMP/CMP kinase (EC 2.7.4.14) and in prokaryotes by a dedicated (d)CMP kinase (EC 2.7.4.25). Both diphosphates, dUDP and dCDP, are phosphorylated to the triphosphate forms by the broad-substrate range nucleoside-diphosphate kinase (EC 2.7.4.6).
